Urea degradation in Rhodovastum atsumiense

Class: Nitrogen metabolism. Proteins placed by automatic annotation (unreviewed entries).

Sub-pathway: CO(2) and NH(3) from urea (urease route)
Step 1 of 1: urease (EC 3.5.1.5). Genes: ureA (F1189_20640, A0A5M6IPJ6), ureB (F1189_20645, A0A5M6IQE9), ureC (F1189_20650, A0A5M6IRG1)
  urea + 2 H2O + H(+) = hydrogencarbonate + 2 NH4(+) [RHEA:20557]
